Organism: Nitrosopumilus ureiphilus. Proteins placed by automatic annotation (unreviewed entries).

Sub-pathway: D-glyceraldehyde 3-phosphate and beta-D-fructose 6-phosphate from D-ribose 5-phosphate and D-xylulose 5-phosphate (non-oxidative stage)
Step 2 of 3: transaldolase (EC 2.2.1.2). Genes: fsa (C5F50_01990, A0A7D5RAD3)
  D-sedoheptulose 7-phosphate + D-glyceraldehyde 3-phosphate = D-erythrose 4-phosphate + beta-D-fructose 6-phosphate [RHEA:17053]

Pathway: pentose phosphate pathway (carbohydrate degradation) in Nitrosopumilus ureiphilus.
